Proteasome - Amphiprion ocellaris (clown anemonefish)
KEGG pathway aoce03050
Organism: Amphiprion ocellaris (clown anemonefish) (Eukaryotes > Animals > Fishes > other Teleostei)
Projected from a reference pathway through KEGG orthologs, so not all of it need apply to this organism.
Class: Genetic Information Processing > Folding, sorting and degradation

[Genes]
psma1 (111588488): proteasome subunit alpha type-1 [K02725; EC 3.4.25.1]
psma2a (111572957): proteasome subunit alpha type-2 [K02726; EC 3.4.25.1]
psma3 (111585188): proteasome subunit alpha type-3 [K02727; EC 3.4.25.1]
111564418: proteasome subunit alpha type-4 [K02728; EC 3.4.25.1]
111583743: proteasome subunit alpha type-4-like [K02728; EC 3.4.25.1]
psma5 (111587435): proteasome subunit alpha type-5 [K02729; EC 3.4.25.1]
111566022: proteasome subunit alpha type-6-like [K02730; EC 3.4.25.1]
111577552: proteasome subunit alpha type-6 [K02730; EC 3.4.25.1]
psma6a (111581703): proteasome subunit alpha type-6-like [K02730; EC 3.4.25.1]
psma8 (111580250): proteasome subunit alpha type-7 [K02731; EC 3.4.25.1]
psmb1 (111570304): proteasome subunit beta type-1 [K02732; EC 3.4.25.1]
psmb2 (111564107): proteasome subunit beta type-2 [K02734; EC 3.4.25.1]
111567474: proteasome subunit beta type-2-like [K02734; EC 3.4.25.1]
111571274: proteasome subunit beta type-2-like [K02734; EC 3.4.25.1]
psmb3 (111575045): proteasome subunit beta type-3 [K02735; EC 3.4.25.1]
psmb4 (111563414): proteasome subunit beta type-4 [K02736; EC 3.4.25.1]
psmb5 (111584962): proteasome subunit beta type-5-like [K02737; EC 3.4.25.1]
psmb6 (111584157): proteasome subunit beta type-6 [K02738; EC 3.4.25.1]
psmb12 (111584576): proteasome subunit beta type-6-B like protein [K02738; EC 3.4.25.1]
psmb10 (111579144): proteasome subunit beta type-7-like [K02739; EC 3.4.25.1]
psmb7 (111579146): proteasome subunit beta type-7-like isoform X1 [K02739; EC 3.4.25.1]
psmb13a (111584575): proteasome subunit beta type-7-like [K02739; EC 3.4.25.1]
psmb8a (111584577): proteasome subunit beta type-8 [K02740; EC 3.4.25.1]
psmb9a (111584584): proteasome subunit beta type-9 [K02741; EC 3.4.25.1]
psmd2 (111577111): 26S proteasome regulatory subunit N1 [K03028]
psmd14 (111564850): 26S proteasome non-ATPase regulatory subunit 14 [K03030]
psmd8 (111579606): 26S proteasome regulatory subunit N12 [K03031]
psmd1 (111577720): 26S proteasome regulatory subunit N2 [K03032]
psmd3 (111563046): 26S proteasome regulatory subunit N3 [K03033]
psmd12 (111568046): 26S proteasome regulatory subunit N5 [K03035]
111566415: 26S proteasome regulatory subunit N6 [K03036]
psmd11b (111567366): 26S proteasome regulatory subunit N6 [K03036]
psmd6 (111574766): 26S proteasome regulatory subunit N7 [K03037]
psmd7 (111588138): 26S proteasome regulatory subunit N8 [K03038]
psmd13 (111582550): 26S proteasome regulatory subunit N9 [K03039]
psmc2 (111574049): 26S proteasome regulatory subunit T1 [K03061]
111566089: 26S proteasome regulatory subunit T2 [K03062]
psmc4 (111585108): 26S proteasome regulatory subunit T3 [K03063]
psmc6 (111574109): 26S proteasome regulatory subunit 10B [K03064]
psmc3 (111570293): 26S proteasome regulatory subunit T5 [K03065]
psmc5 (111583452): 26S proteasome regulatory subunit T6 [K03066]
adrm1 (111570247): 26S proteasome regulatory subunit N13 [K06691]
111572130: 26S proteasome regulatory subunit N13 [K06691]
psmd9 (111576625): 26S proteasome regulatory subunit N4 [K06693]
psme1 (111579347): proteasome activator subunit 1 (PA28 alpha) [K06696]
psme2 (111568999): proteasome activator subunit 2 (PA28 beta) [K06697]
psme3 (111568516): proteasome activator subunit 3 (PA28 gamma) [K06698]
psme4a (111562965): proteasome activator subunit 4 [K06699]
111568273: proteasome activator subunit 4 [K06699]
psmf1 (111568414): proteasome inhibitor subunit 1 (PI31) [K06700]
sem1 (111579027): 26S proteasome complex subunit SEM1 [K10881]
psmb11a (111585015): proteasome subunit beta type-11a [K11598; EC 3.4.25.1]
pomp (111587082): proteasome maturation protein [K11599]
